# Pyrimidine metabolism - Corynebacterium lehmanniae WGS1525
KEGG pathway cleh00240
Organism: Corynebacterium lehmanniae WGS1525
Projected from a reference pathway through KEGG orthologs, so not all of it need apply to this organism.
Only part of this genome's gene assignments is listed here.
Class: Metabolism > Nucleotide metabolism

Reactions:
Orotate + 5-Phospho-alpha-D-ribose 1-diphosphate <=> Orotidine 5'-phosphate. Orotidine 5'-phosphate + Diphosphate <=> Orotate + 5-Phospho-alpha-D-ribose 1-diphosphate (R01870, EC 2.4.2.10). Catalysed by orotate phosphoribosyltransferase: pyrE (ACF3NP_11810).
